676729730 targets
Sisymbrium irio, PlantRegMap

Method: promoter scan with the factor's binding motif, no further support

Genes with the motif in their promoter (480):
676725064, 676732510, 676779394, 676752380, 676701858, 676773800, 676745486, 676788168, 676734426, 676706896, 676757312, 676786158, 676706612, 676712524, 676748830, 676792300, 676727810, 676712526, 676728422, 676724282, 676724534, 676697696, 676743794, 676719860, 676794342,
676732394, 676755326, 676696454, 676742250, 676696542, 676731226, 676705844, 676741306, 676728388, 676697720, 676785526, 676778102, 676727270, 676744122, 676788654, 676699298, 676780954, 676705048, 676726512, 676722492, 676792784, 676739442, 676756918, 676769920, 676791180,
676784236, 676783654, 676729812, 676755050, 676733020, 676741564, 676704434, 676780194, 676754510, 676756094, 676753946, 676757286, 676760766, 676791236, 676775110, 676759168, 676749190, 676701666, 676721862, 676765458, 676781966, 676770846, 676728784, 676770956, 676788142,
676745254, 676737702, 676715298, 676742240, 676729600, 676790980, 676756688, 676725042, 676758422, 676731684, 676787710, 676724260, 676752224, 676706498, 676717520, 676701776, 676748282, 676774552, 676703430, 676759264, 676739926, 676756390, 676752328, 676791034, 676704518,
676776792, 676788354, 676727552, 676794562, 676759394, 676784862, 676740158, 676721500, 676785102, 676750548, 676741950, 676758538, 676742922, 676746988, 676723748, 676713810, 676793602, 676724258, 676711332, 676758966, 676712502, 676776776, 676701752, 676764060, 676787540,
676785574, 676707160, 676792048, 676698832, 676768594, 676794152, 676716142, 676708806, 676742622, 676758154, 676743314, 676774770, 676727158, 676780824, 676777624, 676785246, 676774756, 676728890, 676770150, 676724200, 676791544, 676705004, 676792842, 676743518, 676765426,
676762302, 676770240, 676714532, 676707408, 676733032, 676709238, 676717024, 676767632, 676734954, 676783758, 676727020, 676739082, 676792756, 676760634, 676744888, 676771742, 676713838, 676715148, 676776262, 676785332, 676767168, 676780190, 676712120, 676697782, 676734900,
676708006, 676716108, 676710062, 676778846, 676790152, 676716750, 676733828, 676754068, 676718406, 676729968, 676745406, 676703618, 676761886, 676715986, 676702638, 676718274, 676785244, 676710090, 676786898, 676707990, 676794528, 676715620, 676712362, 676708218, 676705766,
676752644, 676725726, 676703632, 676714860, 676763644, 676738180, 676792018, 676705422, 676785322, 676775888, 676708518, 676735664, 676762758, 676786484, 676749610, 676768986, 676704802, 676740798, 676754744, 676725104, 676733448, 676727156, 676699292, 676725102, 676779618,
676752004, 676707762, 676713006, 676771754, 676793702, 676792710, 676712394, 676719156, 676780956, 676710114, 676775840, 676702082, 676765914, 676720138, 676756444, 676786518, 676790288, 676778154, 676783380, 676718034, 676730758, 676778308, 676776108, 676715206, 676711098,
676758226, 676755916, 676784134, 676709536, 676754498, 676788846, 676705348, 676719948, 676768410, 676789012, 676735848, 676760308, 676721824, 676720178, 676794808, 676719216, 676718092, 676714448, 676756132, 676755952, 676705110, 676699674, 676706150, 676703864, 676713004,
676788466, 676783586, 676756484, 676753204, 676791760, 676778820, 676769478, 676732988, 676761338, 676745606, 676706392, 676721356, 676724134, 676748426, 676722182, 676751150, 676747240, 676738686, 676752226, 676786840, 676772152, 676754478, 676773396, 676781510, 676748536,
676786900, 676758622, 676790590, 676698140, 676731800, 676784382, 676785000, 676709764, 676740608, 676763472, 676745738, 676769764, 676753418, 676737536, 676720998, 676702296, 676706912, 676757476, 676726616, 676724054, 676781838, 676711878, 676725340, 676793604, 676753206,
676715598, 676749646, 676785734, 676789826, 676753224, 676735890, 676704490, 676778096, 676718518, 676775396, 676761708, 676772202, 676735824, 676777590, 676773802, 676771986, 676779426, 676716106, 676731806, 676783282, 676727268, 676777456, 676762956, 676787736, 676768444,
676734732, 676703220, 676748398, 676738458, 676712432, 676743524, 676729426, 676776868, 676744506, 676697398, 676780586, 676764874, 676760806, 676713286, 676762382, 676786198, 676737244, 676704560, 676737178, 676752432, 676737076, 676752068, 676759810, 676787998, 676766906,
676728984, 676705112, 676765916, 676756312, 676769328, 676711294, 676704736, 676720630, 676710844, 676764112, 676735816, 676729422, 676786598, 676741652, 676696558, 676758832, 676786480, 676785390, 676749132, 676714852, 676704000, 676794760, 676727782, 676709498, 676760762,
676760312, 676723814, 676745404, 676773390, 676790716, 676703398, 676788352, 676714190, 676764540, 676748626, 676774724, 676791036, 676735250, 676716954, 676713738, 676738688, 676740292, 676787134, 676778828, 676760208, 676726480, 676779496, 676711254, 676721982, 676791778,
676785320, 676730818, 676747820, 676695488, 676724202, 676700046, 676729424, 676724406, 676720824, 676792744, 676792758, 676722526, 676777458, 676726098, 676705092, 676756958, 676748428, 676753470, 676780570, 676794684, 676760614, 676721168, 676781304, 676784824, 676717348,
676772728, 676704422, 676756994, 676713160, 676766078, 676705238, 676733220, 676758786, 676779578, 676723120, 676726042, 676791104, 676742426, 676705420, 676761650, 676740866, 676771270, 676763640, 676764030, 676785414, 676705584, 676733586, 676772210, 676744652, 676715130,
676721852, 676772976, 676777366, 676703612, 676731808
